L-histidine biosynthesis in Aestuariibaculum suncheonense

Class: Amino-acid biosynthesis. Proteins placed by automatic annotation (unreviewed entries).

Sub-pathway: L-histidine from 5-phospho-alpha-D-ribose 1-diphosphate
Step 1 of 9: ATP phosphoribosyltransferase (EC 2.4.2.17). Genes: hisG (ICJ84_08775, A0A8J6QGF2)
  1-(5-phospho-beta-D-ribosyl)-ATP + diphosphate = 5-phospho-alpha-D-ribose 1-diphosphate + ATP [RHEA:18473]
Step 3 of 9: phosphoribosyl-AMP cyclohydrolase (EC 3.5.4.19); phosphoribosyl-ATP diphosphatase (EC 3.6.1.31). Genes: hisI (ICJ84_08810, A0A8J6Q7A8)
  1-(5-phospho-beta-D-ribosyl)-5'-AMP + H2O = 1-(5-phospho-beta-D-ribosyl)-5-[(5-phospho-beta-D-ribosylamino)methylideneamino]imidazole-4-carboxamide [RHEA:20049]
  1-(5-phospho-beta-D-ribosyl)-ATP + H2O = 1-(5-phospho-beta-D-ribosyl)-5'-AMP + diphosphate + H(+) [RHEA:22828]
Step 4 of 9: 1-(5-phosphoribosyl)-5-[(5-phosphoribosylamino)methylideneamino]imidazole-4-carboxamide isomerase (EC 5.3.1.16). Genes: hisA (ICJ84_08800, A0A8J6UBK0)
  1-(5-phospho-beta-D-ribosyl)-5-[(5-phospho-beta-D-ribosylamino)methylideneamino]imidazole-4-carboxamide = 5-[(5-phospho-1-deoxy-D-ribulos-1-ylimino)methylamino]-1-(5-phospho-beta-D-ribosyl)imidazole-4-carboxamide [RHEA:15469]
Step 5 of 9: imidazole glycerol-phosphate synthase (EC 4.3.2.10). Genes: hisF (ICJ84_08805, A0A8J6QEN1)
  5-[(5-phospho-1-deoxy-D-ribulos-1-ylimino)methylamino]-1-(5-phospho-beta-D-ribosyl)imidazole-4-carboxamide + L-glutamine = D-erythro-1-(imidazol-4-yl)glycerol 3-phosphate + 5-amino-1-(5-phospho-beta-D-ribosyl)imidazole-4-carboxamide + L-glutamate + H(+) [RHEA:24793]
Step 5 of 9: imidazole glycerol-phosphate synthase (EC 4.3.2.10); glutaminase (EC 3.5.1.2). Genes: hisH (ICJ84_08795, A0A8J6UKA5)
  5-[(5-phospho-1-deoxy-D-ribulos-1-ylimino)methylamino]-1-(5-phospho-beta-D-ribosyl)imidazole-4-carboxamide + L-glutamine = D-erythro-1-(imidazol-4-yl)glycerol 3-phosphate + 5-amino-1-(5-phospho-beta-D-ribosyl)imidazole-4-carboxamide + L-glutamate + H(+) [RHEA:24793]
  L-glutamine + H2O = L-glutamate + NH4(+) [RHEA:15889]
Step 6 of 9: imidazoleglycerol-phosphate dehydratase (EC 4.2.1.19); histidinol-phosphatase (EC 3.1.3.15). Genes: hisB (ICJ84_08790, A0A8J6UB39)
  D-erythro-1-(imidazol-4-yl)glycerol 3-phosphate = 3-(imidazol-4-yl)-2-oxopropyl phosphate + H2O [RHEA:11040]
  L-histidinol phosphate + H2O = L-histidinol + phosphate [RHEA:14465]
Step 7 of 9: histidinol-phosphate transaminase (EC 2.6.1.9). Genes: hisC (ICJ84_08785, A0A8J6UH27)
  L-histidinol phosphate + 2-oxoglutarate = 3-(imidazol-4-yl)-2-oxopropyl phosphate + L-glutamate [RHEA:23744]
Step 8 of 9: histidinol-phosphatase (EC 3.1.3.15). Genes: ICJ84_07540 (A0A8J6QGY0)
  L-histidinol phosphate + H2O = L-histidinol + phosphate [RHEA:14465]
Step 9 of 9: histidinol dehydrogenase (EC 1.1.1.23). Genes: hisD (ICJ84_08780, A0A8J6UAP5)
  L-histidinol + 2 NAD(+) + H2O = L-histidine + 2 NADH + 3 H(+) [RHEA:20641]
